Variimorphobacter sp. HTMS_6
============================

Carbohydrate-active enzymes of this genome, by CAZy family (locus or protein name [GenBank protein]).
Taxonomy ID: 3683986
Lineage: cellular organisms; Bacteria; Bacillati; Bacillota; Clostridia; Lachnospirales; Lachnospiraceae; Variimorphobacter; unclassified Variimorphobacter
Glycoside Hydrolases (GH) in 62 proteins; GlycosylTransferases (GT) in 43 proteins; Carbohydrate Esterases (CE) in 10 proteins; Carbohydrate-Binding Modules (CBM) in 28 proteins

GH2 (1): VMM2_02400 [BHR30088.1]
GH3 (5): VMM2_27450 (fragment) [BHR32593.1]; VMM2_03240 [BHR30172.1]; VMM2_01780 [BHR30026.1]; VMM2_25530 [BHR32401.1]; VMM2_07280 [BHR30576.1]
GH5 (1): VMM2_26560 [BHR32504.1]
GH5+CBM17+CBM28 (1): VMM2_11000 [BHR30948.1]
GH5+CBM2 (1): VMM2_24800 [BHR32328.1]
GH8 (1): VMM2_04030 [BHR30251.1]
GH9+CBM3+CBM3 (1): VMM2_25270 [BHR32375.1]
GH10 (1): VMM2_27310 [BHR32579.1]
GH11+CBM36 (1): VMM2_26480 [BHR32496.1]
GH13 (1): VMM2_11280 [BHR30976.1]
GH16+CBM4+CBM4+CBM4+CBM4 (1): VMM2_26590 [BHR32507.1]
GH18 (4): VMM2_08910 (fragment) [BHR30739.1]; VMM2_13640 [BHR31212.1]; VMM2_35220 [BHR33370.1]; VMM2_23370 (fragment) [BHR32185.1]
GH23 (1): VMM2_16320 [BHR31480.1]
GH29 (1): VMM2_25980 [BHR32446.1]
GH31 (3): VMM2_34010 (YicI) [BHR33249.1]; VMM2_31390 [BHR32987.1]; VMM2_26000 [BHR32448.1]
GH36 (2): VMM2_18610 [BHR31709.1]; VMM2_03050 [BHR30153.1]
GH39+CBM35 (1): VMM2_02540 [BHR30102.1]
GH43 (3): VMM2_04050 [BHR30253.1]; VMM2_19370 [BHR31785.1]; VMM2_04180 [BHR30266.1]
GH43+CBM91 (3): VMM2_28360 [BHR32684.1]; VMM2_20200 (Xynb_1) [BHR31868.1]; VMM2_25520 (Xynb_2) [BHR32400.1]
GH51 (2): VMM2_26070 (AbfA) [BHR32455.1]; VMM2_03970 (AbfB) [BHR30245.1]
GH73 (1): VMM2_22740 [BHR32122.1]
GH77 (1): VMM2_09190 (MalQ) [BHR30767.1]
GH94 (6): VMM2_16470 [BHR31495.1]; VMM2_12480 [BHR31096.1]; VMM2_29690 [BHR32817.1]; VMM2_26840 [BHR32532.1]; VMM2_23330 [BHR32181.1]; VMM2_07540 [BHR30602.1]
GH120 (2): VMM2_19160 [BHR31764.1]; VMM2_03690 [BHR30217.1]
GH127 (1): VMM2_31460 [BHR32994.1]
GH161 (1): VMM2_07560 [BHR30604.1]
GH190 (2): VMM2_27030 [BHR32551.1]; VMM2_27020 (SleC) [BHR32550.1]
GHnc (1): VMM2_01490 [BHR29997.1]
GT1 (1): VMM2_36670 [BHR33515.1]
GT2 (14): VMM2_37890 [BHR33637.1]; VMM2_35360 [BHR33384.1]; VMM2_21970 [BHR32045.1]; VMM2_04310 [BHR30279.1]; VMM2_01150 [BHR29963.1]; VMM2_00910 [BHR29939.1]; VMM2_01070 [BHR29955.1]; VMM2_01060 [BHR29954.1]; VMM2_27240 [BHR32572.1]; VMM2_01120 [BHR29960.1]; VMM2_21990 [BHR32047.1]; VMM2_08850 [BHR30733.1]; VMM2_08840 (RfbN) [BHR30732.1]; VMM2_00900 [BHR29938.1]
GT4 (11): VMM2_16920 (fragment) [BHR31540.1]; VMM2_16880 (fragment) [BHR31536.1]; VMM2_16850 [BHR31533.1]; VMM2_16940 (fragment) [BHR31542.1]; VMM2_38080 [BHR33656.1]; VMM2_37870 [BHR33635.1]; VMM2_38050 [BHR33653.1]; VMM2_38060 [BHR33654.1]; VMM2_16930 (fragment) [BHR31541.1]; VMM2_03840 (fragment) [BHR30232.1]; VMM2_01370 [BHR29985.1]
GT4+GT2 (1): VMM2_04230 (fragment) [BHR30271.1]
GT5 (2): VMM2_36590 (Glga_1) [BHR33507.1]; VMM2_36600 (Glga_2) [BHR33508.1]
GT28 (1): VMM2_34310 [BHR33279.1]
GT35 (1): VMM2_09200 [BHR30768.1]
GT51 (2): VMM2_27630 [BHR32611.1]; VMM2_32050 [BHR33053.1]
GT84+GH189 (1): VMM2_23340 [BHR32182.1]
GT119 (4): VMM2_10370 (SpovE) [BHR30885.1]; VMM2_21690 [BHR32017.1]; VMM2_13290 (Roda_1) [BHR31177.1]; VMM2_25490 (Roda_2) [BHR32397.1]
GT131 (1): VMM2_37900 [BHR33638.1]
GTnc (1): VMM2_16840 [BHR31532.1]
GTnc+GT4 (1): VMM2_16910 [BHR31539.1]
CE2 (1): VMM2_26720 [BHR32520.1]
CE4 (5): VMM2_11010 [BHR30949.1]; VMM2_14160 [BHR31264.1]; VMM2_06610 [BHR30509.1]; VMM2_36120 (PdaA) (fragment) [BHR33460.1]; VMM2_07080 (fragment) [BHR30556.1]
CE9 (2): VMM2_21500 (Naga_2) [BHR31998.1]; VMM2_12550 (Naga_1) (fragment) [BHR31103.1]
CEnc (1): VMM2_17760 [BHR31624.1]
CBM32 (2): VMM2_33390 [BHR33187.1]; VMM2_33400 [BHR33188.1]
CBM36+CE4 (1): VMM2_01610 (fragment) [BHR30009.1]
CBM48+GH13 (2): VMM2_36560 (GlgB) [BHR33504.1]; VMM2_36880 [BHR33536.1]
CBM50 (3): VMM2_34820 [BHR33330.1]; VMM2_32520 [BHR33100.1]; VMM2_25130 [BHR32361.1]
CBM50+CBM50 (1): VMM2_23360 [BHR32184.1]
CBM50+CBM50+GH18 (8): VMM2_28810 [BHR32729.1]; VMM2_36450 [BHR33493.1]; VMM2_36010 [BHR33449.1]; VMM2_33380 [BHR33186.1]; VMM2_09000 [BHR30748.1]; VMM2_13710 [BHR31219.1]; VMM2_36000 (fragment) [BHR33448.1]; VMM2_25830 [BHR32431.1]
CBM92+GH55 (1): VMM2_12790 [BHR31127.1]